Hexose metabolism in Martinezella miluonensis

Class: Carbohydrate metabolism. Proteins placed by automatic annotation (unreviewed entries).

Member: aldose 1-epimerase (EC 5.1.3.3). Genes: GA0061102_101331 (A0A1C3VHQ3)
  alpha-D-glucose = beta-D-glucose [RHEA:10264]
